Organism: Diaphorina citri. Proteins placed by automatic annotation (unreviewed entries).

Other members. Genes: LOC103512622 (A0A1S3D700), LOC103509716 (A0A3Q0IU56), LOC103508581 (A0A3Q0IX18), LOC103514364 (A0A3Q0J3U9)

Pathway: protein sumoylation (protein modification) in Diaphorina citri.
